GMP biosynthesis in Trichoderma guizhouense

Class: Purine metabolism. Proteins placed by automatic annotation (unreviewed entries).

Sub-pathway: GMP from XMP (L-Gln route)
Step 1 of 1: GMP synthase (glutamine-hydrolyzing) (EC 6.3.5.2). Genes: A0O28_0067210 (A0A1T3CZZ7)
  XMP + L-glutamine + ATP + H2O = GMP + L-glutamate + AMP + diphosphate + 2 H(+) [RHEA:11680]
